EMBL GEMs Oceanibacterium hippocampi CECT 7691: Pyruvate metabolism
Organism: Oceanibacterium hippocampi CECT 7691
9 reactions and 14 genes.
The model file names no subsystems; reactions are grouped by the subsystem or pathway that their identifiers have in BiGG, VMH, KEGG or MetaCyc, so a group may be only a fragment of its pathway.

reaction | equation | compartment | EC | gene rule | PMID
Acetate kinase | Acetate + ATP <=> Acetyl phosphate + ADP | cytosol | 2.7.2.15 | WP_085884347.1 or WP_085885402.1 | -
Phosphotransacetylase | Acetyl-CoA + Phosphate <=> Acetyl phosphate + CoA | cytosol | 2.3.1.8 | WP_085884348.1 | -
Acetyl-CoA synthetase | Acetate + ATP + CoA => Acetyl-CoA + AMP + Diphosphate | cytosol | 6.2.1.1 | WP_085881513.1 or WP_085881667.1 or WP_085884095.1 | -
Aldose reductase (acetol) | Acetol + H+ + NADPH => (S)-Propane-1,2-diol + NADP+ | cytosol | - | - | -
D-Lactaldehyde NAD+ oxidoreductase (glutathione-formylating) | Reduced glutathione + D-Lactaldehyde + NAD+ <=> H+ + (R)-S-Lactoylglutathione + NADH | cytosol | - | WP_085883387.1 | -
Oxaloacetate decarboxylase | H+ + Oxaloacetate => CO2 + Pyruvate | cytosol | 4.1.1.3 | WP_085885112.1 | -
Pyruvate flavodoxin oxidoreductase | CoA + H+ + Pyruvate + Flavodoxin (oxidized) - obsolete => Acetyl-CoA + CO2 + Flavodoxin (reduced) - obsolete | cytosol | 1.2.7.-, 1.2.7.1 | WP_085882328.1 and WP_085882362.1 | -
Alcohol dehydrogenase  reverse rxn  acetaldehyde   ethanol | Acetaldehyde + H+ + NADH => Ethanol + NAD+ | cytosol | 1.1.1.71 | WP_085882133.1 or WP_085885856.1 | -
Alcohol dehydrogenase (ethanol) | Ethanol + NAD+ <=> Acetaldehyde + H+ + NADH | cytosol | 1.1.1.71 | WP_085882133.1 or WP_085882631.1 or WP_085882960.1 or WP_085883387.1 or WP_085885856.1 | -